L-arabinan degradation in Saccharothrix texasensis

Class: Glycan metabolism. Proteins placed by automatic annotation (unreviewed entries).

Other members. Genes: EDD40_7098 (A0A3N1HH70)
